# Photosynthesis > photophosphorylation > photosystem II > repair and reassembly cycle > protease (FtsH2/8)

Organism: Oryza brachyantha
Source: MapMan bin assignment (PLAZA 5.0)

Genes assigned to this bin (2):
- LOC102706852 (ATP-dependent zinc metalloprotease FTSH 2, chloroplastic)
- LOC102706486 (ATP-dependent zinc metalloprotease FTSH 6, chloroplastic)

Identifier: 1.1.1.4.2
Parent bin: Photosynthesis > photophosphorylation > photosystem II > repair and reassembly cycle
